Nitrotoluene degradation in Pseudoflavonifractor sp. An184 (metagenomic species pangenome msp_0545)
Subsystem of Gut microbiome atlas model msp_0545, a genome-scale metabolic model of Pseudoflavonifractor sp. An184 (metagenomic species pangenome msp_0545). It holds 3 reactions.
The model file names no subsystems; reactions are grouped by the subsystem or pathway that their identifiers have in BiGG, VMH, KEGG or MetaCyc, so a group may be only a fragment of its pathway.

1. rxn07804, EC 1.-.-.-
   2 NADPH + 2 H+ + Trinitrotoluene => H2O + 2 NADP + 4-Hydroxylamino-2,6-dinitrotoluene  (cytosol)

2. rxn07807, EC 1.-.-.-
   2 NADH + 2 H+ + Trinitrotoluene => H2O + 2 NAD + 4-Hydroxylamino-2,6-dinitrotoluene  (cytosol)

3. rxn07832, EC 1.-.-.-
   2 NADH + 2 H+ + Trinitrotoluene <=> H2O + 2 NAD + 2-Hydroxylamino-4,6-dinitrotoluene  (cytosol)